Fatty acid biosynthesis - Thalassomonas actiniarum
KEGG pathway tact00061
Organism: Thalassomonas actiniarum (Prokaryotes > Bacteria > other Gammaproteobacteria > Thalassomonas)
Genes are placed on KEGG's reference pathway by orthology. The organism may not use every step.
Class: Metabolism > Lipid metabolism

Fatty acid biosynthesis, elongation (module M00083, complete in this genome)
(1) Acetyl-[acyl-carrier protein] + Malonyl-[acyl-carrier protein] => Acetoacetyl-[acp]. Acetyl-[acyl-carrier protein] + Malonyl-[acyl-carrier protein] <=> Acetoacetyl-[acp] + CO2 + Acyl-carrier protein (R04355, EC 2.3.1.179, 2.3.1.41). Catalysed by 3-oxoacyl-[acyl-carrier-protein] synthase I: SG35_031625, fabB (SG35_009595); 3-oxoacyl-[acyl-carrier-protein] synthase II: fabF (SG35_016780).
(2) Acetoacetyl-[acp] <=> (3R)-3-Hydroxybutanoyl-[acyl-carrier protein]. (3R)-3-Hydroxybutanoyl-[acyl-carrier protein] + NADP+ <=> Acetoacetyl-[acp] + NADPH + H+ (R04533, EC 1.1.1.100). Catalysed by 3-oxoacyl-[acyl-carrier protein] reductase: fabG (SG35_016790), SG35_017530, SG35_021065.
(3) (3R)-3-Hydroxybutanoyl-[acyl-carrier protein] <=> But-2-enoyl-[acyl-carrier protein]. (3R)-3-Hydroxybutanoyl-[acyl-carrier protein] <=> But-2-enoyl-[acyl-carrier protein] + H2O (R04428, EC 4.2.1.59). Catalysed by 3-hydroxyacyl-[acyl-carrier protein] dehydratase / trans-2-decenoyl-[acyl-carrier protein] isomerase: fabA (SG35_012870); 3-hydroxyacyl-[acyl-carrier-protein] dehydratase: fabZ (SG35_020560).
(4) But-2-enoyl-[acyl-carrier protein] <=> Butyryl-[acp]. Butyryl-[acp] + NAD+ <=> But-2-enoyl-[acyl-carrier protein] + NADH + H+ (R04429, EC 1.3.1.9). Catalysed by enoyl-[acyl-carrier protein] reductase / trans-2-enoyl-CoA reductase (NAD+): SG35_023105.
(5) Butyryl-[acp] + Malonyl-[acyl-carrier protein] => 3-Oxohexanoyl-[acp]. Butyryl-[acp] + Malonyl-[acyl-carrier protein] <=> 3-Oxohexanoyl-[acp] + CO2 + Acyl-carrier protein (R04952, EC 2.3.1.179, 2.3.1.41). Catalysed by 3-oxoacyl-[acyl-carrier-protein] synthase I: SG35_031625, fabB; 3-oxoacyl-[acyl-carrier-protein] synthase II: fabF.
(6) 3-Oxohexanoyl-[acp] <=> (3R)-3-Hydroxyhexanoyl-[acyl-carrier protein]. (3R)-3-Hydroxyhexanoyl-[acyl-carrier protein] + NADP+ <=> 3-Oxohexanoyl-[acp] + NADPH + H+ (R04953, EC 1.1.1.100). Catalysed by 3-oxoacyl-[acyl-carrier protein] reductase: fabG, SG35_017530, SG35_021065.
(7) (3R)-3-Hydroxyhexanoyl-[acyl-carrier protein] <=> trans-Hex-2-enoyl-[acp]. (3R)-3-Hydroxyhexanoyl-[acyl-carrier protein] <=> trans-Hex-2-enoyl-[acp] + H2O (R04954, EC 4.2.1.59). Catalysed by 3-hydroxyacyl-[acyl-carrier protein] dehydratase / trans-2-decenoyl-[acyl-carrier protein] isomerase: fabA; 3-hydroxyacyl-[acyl-carrier-protein] dehydratase: fabZ.
(8) trans-Hex-2-enoyl-[acp] <=> Hexanoyl-[acp]. Hexanoyl-[acp] + NAD+ <=> trans-Hex-2-enoyl-[acp] + NADH + H+ (R04955, EC 1.3.1.9). Catalysed by enoyl-[acyl-carrier protein] reductase / trans-2-enoyl-CoA reductase (NAD+): SG35_023105.
(9) Hexanoyl-[acp] + Malonyl-[acyl-carrier protein] => 3-Oxooctanoyl-[acp]. Hexanoyl-[acp] + Malonyl-[acyl-carrier protein] <=> 3-Oxooctanoyl-[acp] + CO2 + Acyl-carrier protein (R04957, EC 2.3.1.179, 2.3.1.41). Catalysed by 3-oxoacyl-[acyl-carrier-protein] synthase I: SG35_031625, fabB; 3-oxoacyl-[acyl-carrier-protein] synthase II: fabF.
(10) 3-Oxooctanoyl-[acp] <=> (3R)-3-Hydroxyoctanoyl-[acyl-carrier protein]. (3R)-3-Hydroxyoctanoyl-[acyl-carrier protein] + NADP+ <=> 3-Oxooctanoyl-[acp] + NADPH + H+ (R04536, EC 1.1.1.100). Catalysed by 3-oxoacyl-[acyl-carrier protein] reductase: fabG, SG35_017530, SG35_021065.
(11) (3R)-3-Hydroxyoctanoyl-[acyl-carrier protein] <=> trans-Oct-2-enoyl-[acp]. (3R)-3-Hydroxyoctanoyl-[acyl-carrier protein] <=> trans-Oct-2-enoyl-[acp] + H2O (R04537, EC 4.2.1.59). Catalysed by 3-hydroxyacyl-[acyl-carrier protein] dehydratase / trans-2-decenoyl-[acyl-carrier protein] isomerase: fabA; 3-hydroxyacyl-[acyl-carrier-protein] dehydratase: fabZ.
(12) trans-Oct-2-enoyl-[acp] <=> Octanoyl-[acp]. Octanoyl-[acp] + NAD+ <=> trans-Oct-2-enoyl-[acp] + NADH + H+ (R04958, EC 1.3.1.9). Catalysed by enoyl-[acyl-carrier protein] reductase / trans-2-enoyl-CoA reductase (NAD+): SG35_023105.
(13) Octanoyl-[acp] + Malonyl-[acyl-carrier protein] => 3-Oxodecanoyl-[acp]. Octanoyl-[acp] + Malonyl-[acyl-carrier protein] <=> 3-Oxodecanoyl-[acp] + CO2 + Acyl-carrier protein (R04960, EC 2.3.1.179, 2.3.1.41). Catalysed by 3-oxoacyl-[acyl-carrier-protein] synthase I: SG35_031625, fabB; 3-oxoacyl-[acyl-carrier-protein] synthase II: fabF.
(14) 3-Oxodecanoyl-[acp] <=> (3R)-3-Hydroxydecanoyl-[acyl-carrier protein]. (3R)-3-Hydroxydecanoyl-[acyl-carrier protein] + NADP+ <=> 3-Oxodecanoyl-[acp] + NADPH (R04534, EC 1.1.1.100). Catalysed by 3-oxoacyl-[acyl-carrier protein] reductase: fabG, SG35_017530, SG35_021065.
(15) (3R)-3-Hydroxydecanoyl-[acyl-carrier protein] <=> trans-Dec-2-enoyl-[acp]. (3R)-3-Hydroxydecanoyl-[acyl-carrier protein] <=> trans-Dec-2-enoyl-[acp] + H2O (R04535, EC 4.2.1.59). Catalysed by 3-hydroxyacyl-[acyl-carrier protein] dehydratase / trans-2-decenoyl-[acyl-carrier protein] isomerase: fabA; 3-hydroxyacyl-[acyl-carrier-protein] dehydratase: fabZ.
(16) trans-Dec-2-enoyl-[acp] <=> Decanoyl-[acp]. Decanoyl-[acp] + NAD+ <=> trans-Dec-2-enoyl-[acp] + NADH + H+ (R04961, EC 1.3.1.9). Catalysed by enoyl-[acyl-carrier protein] reductase / trans-2-enoyl-CoA reductase (NAD+): SG35_023105.
(17) Decanoyl-[acp] + Malonyl-[acyl-carrier protein] => 3-Oxododecanoyl-[acp]. Decanoyl-[acp] + Malonyl-[acyl-carrier protein] <=> 3-Oxododecanoyl-[acp] + CO2 + Acyl-carrier protein (R04963, EC 2.3.1.179, 2.3.1.41). Catalysed by 3-oxoacyl-[acyl-carrier-protein] synthase I: SG35_031625, fabB; 3-oxoacyl-[acyl-carrier-protein] synthase II: fabF.
(18) 3-Oxododecanoyl-[acp] <=> (3R)-3-Hydroxydodecanoyl-[acyl-carrier protein]. (3R)-3-Hydroxydodecanoyl-[acyl-carrier protein] + NADP+ <=> 3-Oxododecanoyl-[acp] + NADPH + H+ (R04964, EC 1.1.1.100). Catalysed by 3-oxoacyl-[acyl-carrier protein] reductase: fabG, SG35_017530, SG35_021065.
(19) (3R)-3-Hydroxydodecanoyl-[acyl-carrier protein] <=> trans-Dodec-2-enoyl-[acp]. (3R)-3-Hydroxydodecanoyl-[acyl-carrier protein] <=> trans-Dodec-2-enoyl-[acp] + H2O (R04965, EC 4.2.1.59). Catalysed by 3-hydroxyacyl-[acyl-carrier protein] dehydratase / trans-2-decenoyl-[acyl-carrier protein] isomerase: fabA; 3-hydroxyacyl-[acyl-carrier-protein] dehydratase: fabZ.
(20) trans-Dodec-2-enoyl-[acp] <=> Dodecanoyl-[acyl-carrier protein]. Dodecanoyl-[acyl-carrier protein] + NAD+ <=> trans-Dodec-2-enoyl-[acp] + NADH + H+ (R04724, EC 1.3.1.9). Catalysed by enoyl-[acyl-carrier protein] reductase / trans-2-enoyl-CoA reductase (NAD+): SG35_023105.
(21) Dodecanoyl-[acyl-carrier protein] + Malonyl-[acyl-carrier protein] => 3-Oxotetradecanoyl-[acp]. Dodecanoyl-[acyl-carrier protein] + Malonyl-[acyl-carrier protein] <=> 3-Oxotetradecanoyl-[acp] + CO2 + Acyl-carrier protein (R04726, EC 2.3.1.179, 2.3.1.41). Catalysed by 3-oxoacyl-[acyl-carrier-protein] synthase I: SG35_031625, fabB; 3-oxoacyl-[acyl-carrier-protein] synthase II: fabF.
(22) 3-Oxotetradecanoyl-[acp] <=> (3R)-3-Hydroxytetradecanoyl-[acyl-carrier protein]. (3R)-3-Hydroxytetradecanoyl-[acyl-carrier protein] + NADP+ <=> 3-Oxotetradecanoyl-[acp] + NADPH + H+ (R04566, EC 1.1.1.100). Catalysed by 3-oxoacyl-[acyl-carrier protein] reductase: fabG, SG35_017530, SG35_021065.
(23) (3R)-3-Hydroxytetradecanoyl-[acyl-carrier protein] <=> trans-Tetradec-2-enoyl-[acp]. (3R)-3-Hydroxytetradecanoyl-[acyl-carrier protein] <=> trans-Tetradec-2-enoyl-[acp] + H2O (R04568, EC 4.2.1.59). Catalysed by 3-hydroxyacyl-[acyl-carrier protein] dehydratase / trans-2-decenoyl-[acyl-carrier protein] isomerase: fabA; 3-hydroxyacyl-[acyl-carrier-protein] dehydratase: fabZ.
(24) trans-Tetradec-2-enoyl-[acp] <=> Tetradecanoyl-[acp]. Tetradecanoyl-[acp] + NAD+ <=> trans-Tetradec-2-enoyl-[acp] + NADH + H+ (R04966, EC 1.3.1.9). Catalysed by enoyl-[acyl-carrier protein] reductase / trans-2-enoyl-CoA reductase (NAD+): SG35_023105.
(25) Tetradecanoyl-[acp] + Malonyl-[acyl-carrier protein] => 3-Oxohexadecanoyl-[acp]. Tetradecanoyl-[acp] + Malonyl-[acyl-carrier protein] <=> 3-Oxohexadecanoyl-[acp] + CO2 + Acyl-carrier protein (R04968, EC 2.3.1.179, 2.3.1.41). Catalysed by 3-oxoacyl-[acyl-carrier-protein] synthase I: SG35_031625, fabB; 3-oxoacyl-[acyl-carrier-protein] synthase II: fabF.
(26) 3-Oxohexadecanoyl-[acp] <=> (3R)-3-Hydroxypalmitoyl-[acyl-carrier protein]. (3R)-3-Hydroxypalmitoyl-[acyl-carrier protein] + NADP+ <=> 3-Oxohexadecanoyl-[acp] + NADPH + H+ (R04543, EC 1.1.1.100). Catalysed by 3-oxoacyl-[acyl-carrier protein] reductase: fabG, SG35_017530, SG35_021065.
(27) (3R)-3-Hydroxypalmitoyl-[acyl-carrier protein] <=> trans-Hexadec-2-enoyl-[acp]. (3R)-3-Hydroxypalmitoyl-[acyl-carrier protein] <=> trans-Hexadec-2-enoyl-[acp] + H2O (R04544, EC 4.2.1.59). Catalysed by 3-hydroxyacyl-[acyl-carrier protein] dehydratase / trans-2-decenoyl-[acyl-carrier protein] isomerase: fabA; 3-hydroxyacyl-[acyl-carrier-protein] dehydratase: fabZ.
(28) trans-Hexadec-2-enoyl-[acp] <=> Hexadecanoyl-[acp]. Hexadecanoyl-[acp] + NAD+ <=> trans-Hexadec-2-enoyl-[acp] + NADH + H+ (R04969, EC 1.3.1.9). Catalysed by enoyl-[acyl-carrier protein] reductase / trans-2-enoyl-CoA reductase (NAD+): SG35_023105.

Fatty acid biosynthesis, initiation (module M00082, complete in this genome)
(1) Acetyl-CoA <=> Malonyl-CoA. ATP + Acetyl-CoA + HCO3- <=> ADP + Orthophosphate + Malonyl-CoA (R00742, EC 6.4.1.2). Catalysed by acetyl-CoA carboxylase, biotin carboxylase subunit: accC (SG35_023775); acetyl-CoA carboxylase carboxyl transferase subunit alpha: accA (SG35_020535); acetyl-CoA carboxylase carboxyl transferase subunit beta: SG35_009630; acetyl-CoA carboxylase biotin carboxyl carrier protein: SG35_023770.
(2) Malonyl-CoA => Malonyl-[acyl-carrier protein]. Malonyl-CoA + Acyl-carrier protein <=> CoA + Malonyl-[acyl-carrier protein] (R01626, EC 2.3.1.39). Catalysed by [acyl-carrier-protein] S-malonyltransferase: fabD (SG35_016795).
(3) From the substrate of step 1: Acetyl-CoA => Acetyl-[acyl-carrier protein]. Reaction R01624. No gene is listed for this step.
(4) Acetyl-[acyl-carrier protein] + Malonyl-[acyl-carrier protein] => Acetoacetyl-[acp]. Reaction R04355 (SG35_031625, fabB, fabF), as in step 1 of module M00083.
Alternative to steps 3-4: Acetyl-CoA + Malonyl-[acyl-carrier protein] => Acetoacetyl-[acp]. Acetyl-CoA + Malonyl-[acyl-carrier protein] <=> Acetoacetyl-[acp] + CoA + CO2 (R10707, EC 2.3.1.180). Catalysed by 3-oxoacyl-[acyl-carrier-protein] synthase III: SG35_001835; acetoacetyl-[acyl-carrier protein] synthase: SG35_024110.

Further reactions
Hexadecanoic acid => Palmitoyl-CoA. ATP + Hexadecanoic acid + CoA <=> AMP + Palmitoyl-CoA + Diphosphate (R01280, EC 6.2.1.3). Catalysed by long-chain-fatty-acid---CoA ligase: SG35_007150, fadD (SG35_009940).
Acyl-[acyl-carrier protein] + Malonyl-[acyl-carrier protein] => 3-Oxoacyl-[acyl-carrier protein]. Acyl-[acyl-carrier protein] + Malonyl-[acyl-carrier protein] <=> 3-Oxoacyl-[acyl-carrier protein] + CO2 + Acyl-carrier protein (R02768, EC 2.3.1.179, 2.3.1.41). Catalysed by 3-oxoacyl-[acyl-carrier-protein] synthase I: SG35_031625, fabB; 3-oxoacyl-[acyl-carrier-protein] synthase II: fabF.
3-Oxoacyl-[acyl-carrier protein] <=> (3R)-3-Hydroxyacyl-[acyl-carrier protein]. (3R)-3-Hydroxyacyl-[acyl-carrier protein] + NADP+ <=> 3-Oxoacyl-[acyl-carrier protein] + NADPH + H+ (R02767, EC 1.1.1.100). Catalysed by 3-oxoacyl-[acyl-carrier protein] reductase: fabG, SG35_017530, SG35_021065.
(3R)-3-Hydroxyacyl-[acyl-carrier protein] <=> trans-2,3-Dehydroacyl-[acyl-carrier protein]. (3R)-3-Hydroxyacyl-[acyl-carrier protein] <=> trans-2,3-Dehydroacyl-[acyl-carrier protein] + H2O (R10208, EC 4.2.1.59). Catalysed by 3-hydroxyacyl-[acyl-carrier protein] dehydratase / trans-2-decenoyl-[acyl-carrier protein] isomerase: fabA; 3-hydroxyacyl-[acyl-carrier-protein] dehydratase: fabZ.
trans-2,3-Dehydroacyl-[acyl-carrier protein] <=> Acyl-[acyl-carrier protein]. Acyl-[acyl-carrier protein] + NAD+ <=> trans-2,3-Dehydroacyl-[acyl-carrier protein] + NADH + H+ (R01403, EC 1.3.1.9). Catalysed by enoyl-[acyl-carrier protein] reductase / trans-2-enoyl-CoA reductase (NAD+): SG35_023105.
Hexadecanoyl-[acp] + Malonyl-[acyl-carrier protein] => 3-Oxostearoyl-[acp]. Hexadecanoyl-[acp] + Malonyl-[acyl-carrier protein] <=> 3-Oxostearoyl-[acp] + Acyl-carrier protein + CO2 (R07762, EC 2.3.1.179, 2.3.1.41). Catalysed by 3-oxoacyl-[acyl-carrier-protein] synthase I: SG35_031625, fabB; 3-oxoacyl-[acyl-carrier-protein] synthase II: fabF.
3-Oxostearoyl-[acp] <=> (3R)-3-Hydroxyoctadecanoyl-[acyl-carrier protein]. 3-Oxostearoyl-[acp] + NADPH + H+ <=> (3R)-3-Hydroxyoctadecanoyl-[acyl-carrier protein] + NADP+ (R07763, EC 1.1.1.100). Catalysed by 3-oxoacyl-[acyl-carrier protein] reductase: fabG, SG35_017530, SG35_021065.
(3R)-3-Hydroxyoctadecanoyl-[acyl-carrier protein] <=> (2E)-Octadecenoyl-[acp]. (3R)-3-Hydroxyoctadecanoyl-[acyl-carrier protein] <=> (2E)-Octadecenoyl-[acp] + H2O (R07764, EC 2.3.1.-, 4.2.1.-). Catalysed by 3-hydroxyacyl-[acyl-carrier-protein] dehydratase: fabZ.
trans-Dec-2-enoyl-[acp] <=> cis-Dec-3-enoyl-[acp] (R07639, EC 5.3.3.14). Catalysed by 3-hydroxyacyl-[acyl-carrier protein] dehydratase / trans-2-decenoyl-[acyl-carrier protein] isomerase: fabA.
Long-chain fatty acid => Long-chain acyl-CoA. ATP + Long-chain fatty acid + CoA <=> AMP + Diphosphate + Long-chain acyl-CoA (R00390, EC 6.2.1.3). Catalysed by long-chain-fatty-acid---CoA ligase: SG35_007150, fadD.

Other genes on the map
acpP (SG35_016785): acyl carrier protein [K02078]
SG35_001420: acyl carrier protein [K02078]

Modules complete in this genome
beta-Oxidation, acyl-CoA synthesis (M00086)
Fatty acid biosynthesis, initiation (M00082)
Fatty acid biosynthesis, elongation (M00083)
